Cofactor and Prosthetic Group Biosynthesis in Maritimibacter alkaliphilus HTCC2654
Subsystem of EMBL GEMs Maritimibacter alkaliphilus HTCC2654, a genome-scale metabolic model of Maritimibacter alkaliphilus HTCC2654. It holds 124 reactions and 110 genes.
The model file names no subsystems; reactions are grouped by the subsystem or pathway that their identifiers have in BiGG, VMH, KEGG or MetaCyc, so a group may be only a fragment of its pathway.

- 4-amino-4-deoxychorismate → 4-Aminobenzoate + H+ + Pyruvate in the cytosol. 4-aminobenzoate synthase (EC 4.1.3.38), encoded by WP_008328582.1.
- 4-Aminobenzoate + 6-hydroxymethyl-dihydropterin pyrophosphate → Dihydropteroate + Diphosphate in the cytosol. Dihydropteroate synthase (EC 2.5.1.15), encoded by WP_008334781.1.
- ATP + Dihydropteroate + L-Glutamate → ADP + 7,8-Dihydrofolate + H+ + Phosphate in the cytosol. Dihydrofolate synthase (EC 6.3.2.17), encoded by WP_008334781.1 or WP_040885647.1.
- 7,8-Dihydrofolate + H+ + NADPH ⇌ NADP+ + 5,6,7,8-Tetrahydrofolate in the cytosol. Dihydrofolate reductase (EC 1.5.1.3), encoded by WP_008329662.1.
- Glyceraldehyde 3-phosphate + H+ + Pyruvate → CO2 + 1-deoxy-D-xylulose 5-phosphate in the cytosol. 1-deoxy-D-xylulose 5-phosphate synthase (EC 2.2.1.7), encoded by WP_040884973.1.
- 1-deoxy-D-xylulose 5-phosphate + H+ + NADPH → 2-C-methyl-D-erythritol 4-phosphate + NADP+ in the cytosol. 1-deoxy-D-xylulose reductoisomerase (EC 1.1.1.267), encoded by WP_008328935.1.
- 2-C-methyl-D-erythritol 4-phosphate + CTP + H+ → 4-(cytidine 5'-diphospho)-2-C-methyl-D-erythritol + Diphosphate in the cytosol. 2-C-methyl-D-erythritol 4-phosphate cytidylyltransferase (EC 2.7.7.60), no gene assigned.
- 4-(cytidine 5'-diphospho)-2-C-methyl-D-erythritol + ATP → 2-phospho-4-(cytidine 5'-diphospho)-2-C-methyl-D-erythritol + ADP + H+ in the cytosol. 4-(cytidine 5'-diphospho)-2-C-methyl-D-erythritol kinase (EC 2.7.1.148), encoded by WP_083783409.1.
- 2-phospho-4-(cytidine 5'-diphospho)-2-C-methyl-D-erythritol → 2-C-methyl-D-erythritol 2,4-cyclodiphosphate + CMP in the cytosol. 2-C-methyl-D-erythritol 2,4-cyclodiphosphate synthase (EC 4.6.1.12), encoded by WP_008328647.1.
- 2-C-methyl-D-erythritol 2,4-cyclodiphosphate + NADH → 1-hydroxy-2-methyl-2-(E)-butenyl 4-diphosphate + H2O + NAD+ in the cytosol. 2C-methyl-D-erythritol 2,4 cyclodiphosphate dehydratase, encoded by WP_008328715.1.
- H+ + 1-hydroxy-2-methyl-2-(E)-butenyl 4-diphosphate + NADH → Dimethylallyl diphosphate + H2O + NAD+ in the cytosol. 1-hydroxy-2-methyl-2-(E)-butenyl 4-diphosphate reductase (dmpp) (EC 1.17.1.2), encoded by WP_040885068.1 or WP_040885185.1.
- Dimethylallyl diphosphate + Isopentenyl diphosphate → Geranyl diphosphate + Diphosphate in the cytosol. Dimethylallyltranstransferase (EC 2.5.1.1), encoded by WP_008332951.1 or WP_083783408.1.
- Geranyl diphosphate + Isopentenyl diphosphate → Farnesyl diphosphate + Diphosphate in the cytosol. Geranyltranstransferase (EC 2.5.1.10), encoded by WP_008332951.1 or WP_083783408.1.
- Farnesyl diphosphate + H2O + Protoheme → Heme O + Diphosphate in the cytosol. Heme O synthase (EC 2.5.1.-), encoded by WP_008329892.1.
- Farnesyl diphosphate + 5 Isopentenyl diphosphate → All-trans-Octaprenyl diphosphate + 5 Diphosphate in the cytosol. Octaprenyl pyrophosphate synthase (EC 2.5.1.90), encoded by WP_083783408.1.
- 1,4-Dihydroxy-2-naphthoate + All-trans-Octaprenyl diphosphate → 2-Demethylmenaquinone 8 + CO2 + H+ + Diphosphate in the cytosol. 1,4-dihydroxy-2-naphthoate octaprenyltransferase, no gene assigned.
- 2-Demethylmenaquinone 8 + S-Adenosyl-L-methionine → S-Adenosyl-L-homocysteine + H+ + Menaquinone 8 in the cytosol. S-adenosylmethione:2-demethylmenaquinone methyltransferase, encoded by WP_008330856.1 or WP_008332289.1.
- L-Aspartate + Menaquinone 8 → H+ + Iminoaspartate + Menaquinol 8 in the cytosol. L-aspartate oxidase, encoded by WP_008333840.1.
- Dihydroxyacetone phosphate + Iminoaspartate → 2 H2O + Phosphate + Quinolinate in the cytosol. Quinolinate synthase (EC 2.5.1.72), encoded by WP_008333839.1.
- 2 H+ + 5-Phospho-alpha-D-ribose 1-diphosphate + Quinolinate → CO2 + Nicotinate D-ribonucleotide + Diphosphate in the cytosol. Nicotinate-nucleotide diphosphorylase (carboxylating) (EC 2.4.2.19), encoded by WP_008333843.1.
- 4-Hydroxybenzoate + All-trans-Octaprenyl diphosphate → 3-Octaprenyl-4-hydroxybenzoate + Diphosphate in the cytosol. Hydroxybenzoate octaprenyltransferase (EC 2.5.1.39), encoded by WP_008331205.1.
- 3-Octaprenyl-4-hydroxybenzoate + H+ → 2-Octaprenylphenol + CO2 in the cytosol. Octaprenyl-hydroxybenzoate decarboxylase (EC 4.1.1.98), no gene assigned.
- 2-Octaprenylphenol + 0.5 O2 → 2-Octaprenyl-6-hydroxyphenol in the cytosol. 2-Octaprenylphenol hydroxylase, encoded by WP_008332290.1.
- Farnesyl diphosphate + 8 Isopentenyl diphosphate → 8 Diphosphate + Undecaprenyl diphosphate in the cytosol. Undecaprenyl diphosphate synthase (EC 2.5.1, 2.5.1.31, 2.5.1.), encoded by WP_083783449.1.
- Isopentenyl diphosphate ⇌ Dimethylallyl diphosphate in the cytosol. Isopentenyl-diphosphate D-isomerase (EC 5.3.3.2), encoded by WP_008332486.1.
- H+ + 1-hydroxy-2-methyl-2-(E)-butenyl 4-diphosphate + NADH → H2O + Isopentenyl diphosphate + NAD+ in the cytosol. 1-hydroxy-2-methyl-2-(E)-butenyl 4-diphosphate reductase (ipdp) (EC 1.17.1.2), encoded by WP_040885068.1 or WP_040885185.1.
- 1-deoxy-D-xylulose 5-phosphate + NAD+ + O-Phospho-4-hydroxy-L-threonine → CO2 + H+ + 2 H2O + NADH + Pyridoxine 5'-phosphate + Phosphate in the cytosol. Pyridoxine 5'-phosphate synthase, encoded by WP_008328640.1 and WP_008333504.1.
- O2 + Pyridoxine 5'-phosphate → Hydrogen peroxide + Pyridoxal 5'-phosphate in the cytosol. Pyridoxine 5'-phosphate oxidase (EC 1.4.3.5), encoded by WP_008328991.1.
- D-Alanine + Pyridoxal 5'-phosphate → Pyridoxamine 5'-phosphate + Pyruvate in the cytosol. D-alanine transaminase, encoded by WP_008335123.1.
- H2O + Pyridoxamine 5'-phosphate → Phosphate + Pyridoxamine in the cytosol. Hypothetical enyme (EC 3.1.3.74), no gene assigned.
- H2O + O2 + Pyridoxamine 5'-phosphate → Hydrogen peroxide + Ammonium + Pyridoxal 5'-phosphate in the cytosol. Pyridoxamine 5'-phosphate oxidase (EC 1.4.3.5), encoded by WP_008328991.1.
- L-Alanine + Pyridoxal 5'-phosphate → Pyridoxamine 5'-phosphate + Pyruvate in the cytosol. Alanine transaminase, encoded by WP_008335123.1.
- L-Aspartate + H+ → Beta-Alanine + CO2 in the cytosol. Aspartate 1-decarboxylase (EC 4.1.1.15), encoded by WP_008328678.1 or WP_008335756.1.
- Beta-Alanine + ATP + (R)-Pantoate → AMP + H+ + (R)-Pantothenate + Diphosphate in the cytosol. Pantothenate synthase (EC 6.3.2.1), encoded by WP_008335760.1.
- ATP + (R)-Pantothenate → D-4'-Phosphopantothenate + ADP + H+ in the cytosol. Pantothenate kinase (EC 2.7.1.33), encoded by WP_008327954.1.
- D-4'-Phosphopantothenate + CTP + L-Cysteine → N-((R)-4-Phosphopantothenoyl)-L-cysteine + CMP + H+ + Diphosphate in the cytosol. Phosphopantothenate-cysteine ligase (EC 6.3.2.5), encoded by WP_008330644.1.
- N-((R)-4-Phosphopantothenoyl)-L-cysteine + H+ → CO2 + Pantetheine 4'-phosphate in the cytosol. Phosphopantothenoylcysteine decarboxylase (EC 4.1.1.36), encoded by WP_008330644.1.
- ATP + H+ + Pantetheine 4'-phosphate → Dephospho-CoA + Diphosphate in the cytosol. Pantetheine-phosphate adenylyltransferase (EC 2.7.7.3), encoded by WP_008328376.1.
- ATP + Dephospho-CoA → ADP + CoA + H+ in the cytosol. Dephospho-CoA kinase (EC 2.7.1.24), encoded by WP_008332493.1.
- L-Aspartate + Ubiquinone-8 → H+ + Iminoaspartate + Ubiquinol-8 in the cytosol. L-aspartate oxidase, encoded by WP_008333840.1.
- L-Aspartate + Fumarate → H+ + Iminoaspartate + Succinate in the cytosol. L-aspartate oxidase (EC 1.5.99), encoded by WP_008333840.1.
- L-Aspartate + O2 → H+ + Hydrogen peroxide + Iminoaspartate in the cytosol. L-aspartate oxidase (EC 1.4.3.16), encoded by WP_008333840.1.
- Dethiobiotin + 2 Sulfur ⇌ Biotin + Hydrogen sulfide in the cytosol. Biotin synthase (EC 2.8.1.6), no gene assigned.
- GTP + H2O → Cyclic pyranopterin monophosphate + Diphosphate in the cytosol. Cyclic pyranopterin monophosphate synthase (EC 4.1.99.18), encoded by WP_008329181.1 and WP_008335767.1.
- Cyclic pyranopterin monophosphate + Cu2+ + 2 MoaD Protein with thiocarboxylate → 5 H+ + 2 MoaD Protein with carboxylate + Molybdopterin in the cytosol. Molybdopterin synthase, encoded by WP_008331193.1 and WP_008331194.1.
- ATP + H+ + MoaD Protein with carboxylate → MoaD Protein with bound AMP + Diphosphate in the cytosol. Molybdopterin synthase sulfurylase, no gene assigned.
- IscS with bound sulfur + MoaD Protein with bound AMP + NADH → AMP + IscS sulfur acceptor protein + MoaD Protein with thiocarboxylate + NAD+ in the cytosol. MoaD sulfuration (nadh, assumed), no gene assigned.
- L-Cysteine + IscS sulfur acceptor protein → L-Alanine + IscS with bound sulfur in the cytosol. ISC Cysteine desulfuration, encoded by WP_008328906.1.
- ATP + H+ + Molybdopterin → Adenylated molybdopterin + Diphosphate in the cytosol. Molybdopterin adenylyltransferase (EC 2.7.7.75), encoded by WP_008333954.1.
- Molybdenum cofactor + Adenylated molybdopterin → AMP + Bis-molybdenum cofactor + Cu2+ in the cytosol. Bis-molybdenum cofactor synthase, encoded by WP_008329182.1.
- Bis-molybdenum cofactor + GTP + H+ → Bis-molybdopterin mono-guanine dinucleotide + Diphosphate in the cytosol. Bis-molybdopterin guanine dinucleotide synthase (single GDP), encoded by WP_008330489.1 or WP_008331877.1.
- Bis-molybdopterin mono-guanine dinucleotide + GTP + H+ → Bis-molybdopterin guanine dinucleotide + Diphosphate in the cytosol. Bis-molybdopterin guanine dinucleotide synthase, encoded by WP_008330489.1 or WP_008331877.1.
- 2 H+ + Molybdate + Adenylated molybdopterin → AMP + Cu2+ + H2O + Molybdenum cofactor in the cytosol. Molybdenum cofactor synthase, encoded by WP_008329182.1.
- D-Ribulose 5-phosphate → 3,4-dihydroxy-2-butanone 4-phosphate + Formate + H+ in the cytosol. 3,4-Dihydroxy-2-butanone-4-phosphate synthase (EC 4.1.99.12), encoded by WP_008330087.1 or WP_008333212.1 or WP_040884452.1.
- 4-(1-D-Ribitylamino)-5-aminouracil + 3,4-dihydroxy-2-butanone 4-phosphate → 6,7-Dimethyl-8-(1-D-ribityl)lumazine + 2 H2O + Phosphate in the cytosol. Riboflavin synthase (EC 2.5.1.78), encoded by WP_008329486.1 or (WP_008329486.1 and WP_008329493.1).
- 2 6,7-Dimethyl-8-(1-D-ribityl)lumazine → 4-(1-D-Ribitylamino)-5-aminouracil + Riboflavin in the cytosol. Riboflavin synthase (EC 2.5.1.9), encoded by WP_008329486.1 or WP_008329493.1 or (WP_008329486.1 and WP_008329493.1).
- ATP + Riboflavin → ADP + FMN + H+ in the cytosol. Riboflavin kinase (EC 2.7.1.26), encoded by WP_008330441.1 or WP_008331343.1.
- ATP + FMN + H+ → FAD + Diphosphate in the cytosol. FMN adenylyltransferase (EC 2.7.7.2), encoded by WP_008330441.1.
- FMN + H+ + NADH → Reduced FMN + NAD+ in the cytosol. FMN reductase (EC 1.5.1.42), encoded by WP_008329916.1 or WP_008331680.1.
- FMN + H+ + NADPH → Reduced FMN + NADP+ in the cytosol. FMN reductase (EC 1.5.1.39), encoded by WP_008329916.1.
- H+ + O-Succinylbenzoyl-CoA → 1,4-dihydroxy-2-napthoyl-CoA + H2O in the cytosol. 1,4-dihydroxy-2-napthoyl-CoA synthase, no gene assigned.
- 1,4-dihydroxy-2-napthoyl-CoA + H2O → CoA + 1,4-Dihydroxy-2-naphthoate + H+ in the cytosol. 1,4-dihydroxy-2-napthoyl-CoA thioesterase, encoded by WP_008329570.1.
- ATP + 1-deoxy-D-xylulose → ADP + 1-deoxy-D-xylulose 5-phosphate + H+ in the cytosol. 1-Deoxy-D-xylulose kinase (EC 2.7.1), encoded by WP_008332587.1.
- D-Erythrose 4-phosphate + H2O + NAD+ ⇌ 4-Phospho-D-erythronate + 2 H+ + NADH in the cytosol. Erythrose 4-phosphate dehydrogenase (EC 1.2.1.72), encoded by WP_008328381.1.
- 4-Phospho-D-erythronate + NAD+ ⇌ H+ + NADH + 2-Oxo-3-hydroxy-4-phosphobutanoate in the cytosol. Erythronate 4-phosphate (4per) dehydrogenase (EC 1.1.1.290), encoded by WP_008335733.1.
- L-Glutamate + 2-Oxo-3-hydroxy-4-phosphobutanoate ⇌ 2-Oxoglutarate + O-Phospho-4-hydroxy-L-threonine in the cytosol. O-Phospho-4-hydroxy-L-threonine:2-oxoglutarate aminotransferase (EC 2.6.1.52), no gene assigned.
- H2O + O-Phospho-4-hydroxy-L-threonine → 4-Hydroxy-L-threonine + Phosphate in the cytosol. 4-Hydroxy-L-threonine synthase (EC 4.2.3.1), encoded by WP_008329883.1.
- 4-Hydroxy-L-threonine + ATP → ADP + H+ + O-Phospho-4-hydroxy-L-threonine in the cytosol. 4-Hydroxy-L-threonine kinase (EC 2.7.1), no gene assigned.
- FAD + H+ + NADH → FADH2 + NAD+ in the cytosol. FAD reductase (EC 1.5.1.45), encoded by WP_008330092.1.
- ATP + GDP → AMP + H+ + Guanosine 3',5'-bis(diphosphate) in the cytosol. GDP diphosphokinase (EC 2.7.6.5), encoded by WP_008333507.1.
- H2O + Guanosine 3',5'-bis(diphosphate) → GDP + Diphosphate in the cytosol. Guanosine-3',5'-bis(diphosphate) 3'-diphosphatase (EC 3.1.7.2), encoded by WP_008333507.1.
- ATP + L-Cysteine + L-Glutamate → ADP + Gamma-L-Glutamyl-L-cysteine + H+ + Phosphate in the cytosol. Gamma-glutamylcysteine synthetase (EC 6.3.2.2), no gene assigned.
- ATP + Gamma-L-Glutamyl-L-cysteine + Glycine → ADP + Reduced glutathione + H+ + Phosphate in the cytosol. Glutathione synthetase (EC 6.3.2.3), encoded by WP_008330682.1.
- Formaldehyde + Reduced glutathione ⇌ Hydroxymethylglutathione in the cytosol. Formaldehyde glutathione ligase (spontaneous) (EC 4.4.1.22), spontaneous (no gene).
- Hydroxymethylglutathione + NAD+ ⇌ S-Formylglutathione + H+ + NADH in the cytosol. Formaldehyde dehydrogenase (EC 1.1.1, 1.1.1.284), encoded by WP_008333770.1.
- S-Formylglutathione + H2O → Formate + Reduced glutathione + H+ in the cytosol. S-Formylglutathione hydralase (EC 3.1.2.12), encoded by WP_008333949.1.
- Oxidized glutathione + H+ + NADPH ⇌ 2 Reduced glutathione + NADP+ in the cytosol. Glutathione oxidoreductase (EC 1.8.1.7), encoded by WP_008329603.1 or WP_008335974.1.
- GTP + H2O → 2-Amino-4-hydroxy-6-(erythro-1,2,3-trihydroxypropyl)dihydropteridine triphosphate + Formate + H+ in the cytosol. GTP cyclohydrolase I (EC 3.5.4.16), encoded by WP_008334763.1.
- 2-Amino-4-hydroxy-6-(erythro-1,2,3-trihydroxypropyl)dihydropteridine triphosphate + H2O → Dihydroneopterin monophosphate + H+ + Diphosphate in the cytosol. Dihydroneopterin triphosphate pyrophosphatase (EC 3.6.1.67), encoded by WP_007803450.1 or WP_008331114.1 or WP_008331854.1 or WP_008332125.1 or WP_008332446.1 or WP_008333295.1 or WP_040884875.1.
- Dihydroneopterin monophosphate + H2O → Dihydroneopterin + Phosphate in the cytosol. Dihydroneopterin monophosphate dephosphorylase (EC 3.6.1.-), encoded by WP_007803450.1 or WP_008331114.1 or WP_008331854.1 or WP_008332125.1.
- Dihydroneopterin ⇌ 6-hydroxymethyl dihydropterin + Glycolaldehyde in the cytosol. Dihydroneopterin aldolase reversible (EC 4.1.2.25), encoded by WP_008334499.1 or WP_008334780.1.
- 6-hydroxymethyl dihydropterin + ATP → 6-hydroxymethyl-dihydropterin pyrophosphate + AMP + H+ in the cytosol. 6-hydroxymethyl-dihydropterin pyrophosphokinase (EC 2.7.6.3), encoded by WP_083783412.1.
- GTP + 3 H2O → 2,5-Diamino-6-(ribosylamino)-4-(3H)-pyrimidinone 5'-phosphate + Formate + 2 H+ + Diphosphate in the cytosol. GTP cyclohydrolase II (25drapp) (EC 3.5.4.25), encoded by WP_008330087.1 or WP_008333212.1.
- 2,5-Diamino-6-(ribosylamino)-4-(3H)-pyrimidinone 5'-phosphate + H+ + H2O → 5-Amino-6-(5'-phosphoribosylamino)uracil + Ammonium in the cytosol. Diaminohydroxyphosphoribosylaminopryrimidine deaminase (25drapp) (EC 3.5.4.26), encoded by WP_040885483.1.
- 5-Amino-6-(5'-phosphoribosylamino)uracil + H+ + NADPH → 5-Amino-6-(5'-phosphoribitylamino)uracil + NADP+ in the cytosol. 5-amino-6-(5-phosphoribosylamino)uracil reductase (EC 1.1.1.193), encoded by WP_040885483.1.
- 5-Amino-6-(5'-phosphoribitylamino)uracil + H2O → 4-(1-D-Ribitylamino)-5-aminouracil + Phosphate in the cytosol. Pyrimidine phosphatase (EC 3.1.3.-), no gene assigned.
- ATP + GTP → AMP + Guanosine 3'-diphosphate 5'-triphosphate + H+ in the cytosol. GTP diphosphokinase (EC 2.7.6.5), encoded by WP_008327957.1 or WP_008333507.1.
- Guanosine 3'-diphosphate 5'-triphosphate + H2O → GTP + Diphosphate in the cytosol. Guanosine 3'-diphosphate 5'-triphosphate 3'-diphosphatase (EC 3.1.7.2), encoded by WP_008333507.1.
- H+ + Octanoyl-ACP (n-C8:0ACP) → Acyl carrier protein + Octanoate (protein bound) in the cytosol. Lipoyl(octanoyl) transferase, encoded by WP_008330449.1.
- [4Fe-4S] iron-sulfur cluster + 2 S-Adenosyl-L-methionine + H+ + NAD+ + Octanoate (protein bound) → [2Fe-2S] iron-sulfur cluster + 2 5'-Deoxyadenosine + 2 Fe2+ + Lipoate (protein bound) + 2 L-Methionine + NADH in the cytosol. Lipoate synthase, encoded by WP_040884397.1.
- [2Fe-2S] iron-sulfur cluster + S-Adenosyl-L-methionine + Dethiobiotin → [2Fe-1S] desulfurated iron-sulfur cluster + Biotin + 5'-Deoxyadenosine + H+ + L-Methionine in the cytosol. Biotin synthase, no gene assigned.
- [2Fe-1S] desulfurated iron-sulfur cluster + ATP + H2O + SufBCD scaffold complex + SufSE with bound sulfur → ADP + 5 H+ + Phosphate + SufBCD with bound [2Fe-2S] cluster + SufSE sulfur acceptor complex in the cytosol. SUF [2Fe-2S] regeneration, encoded by WP_008328207.1 and WP_008328899.1 and WP_008328903.1 and WP_008328904.1 and WP_008328905.1.
- ATP + FADH2 + 2 Fe2+ + H2O + SufBCD with bound [2Fe-2S] cluster + 2 SufSE with bound sulfur → ADP + FAD + 7 H+ + Phosphate + SufBCD with two bound [2Fe-2S] clusters + 2 SufSE sulfur acceptor complex in the cytosol. SUF [2Fe-2S] Synthesis II, no gene assigned.
- FADH2 + 2 H+ + SufBCD with two bound [2Fe-2S] clusters → FAD + SufBCD with bound [4Fe-4S] cluster in the cytosol. SUF [4Fe-4S] Reduction, encoded by WP_008328903.1 and WP_008328904.1 and WP_008328905.1.
- 4 H+ + SufBCD with bound [4Fe-4S] cluster → [4Fe-4S] iron-sulfur cluster + SufBCD scaffold complex in the cytosol. SUF [4Fe-4S] Transfer, encoded by WP_008328681.1 and WP_008328903.1 and WP_008328904.1 and WP_008328905.1.
- L-Cysteine + SufSE sulfur acceptor complex → L-Alanine + SufSE with bound sulfur in the cytosol. SUF Cysteine desulfuration, encoded by WP_008328207.1 and WP_008328899.1.
- 4 H+ + SufBCD with bound [2Fe-2S] cluster → [2Fe-2S] iron-sulfur cluster + SufBCD scaffold complex in the cytosol. SUF [2Fe-2S] Transfer, encoded by WP_008328681.1 and WP_008328903.1 and WP_008328904.1 and WP_008328905.1.
- 5'-Deoxyadenosine + H2O → 5'-deoxyribose + Adenine in the cytosol. 5'-deoxyadenosine nuclosidase, no gene assigned.
- Fe2+ + Protoporphyrin → 2 H+ + Protoheme in the cytosol. Ferrochelatase (EC 4.99.1.1), encoded by WP_008332463.1.
- Fe2+ + Sirohydrochlorin → 3 H+ + Siroheme in the cytosol. Sirohydrochlorin ferrochelatase (EC 4.99.1.4), encoded by WP_008332324.1.
- 3-Methyl-2-oxobutanoate + H2O + 5,10-Methylenetetrahydrofolate → 2-Dehydropantoate + 5,6,7,8-Tetrahydrofolate in the cytosol. 3-methyl-2-oxobutanoate hydroxymethyltransferase (EC 2.1.2.11), encoded by WP_008335758.1.
- 2-Dehydropantoate + H+ + NADPH → NADP+ + (R)-Pantoate in the cytosol. 2-dehydropantoate 2-reductase (EC 1.1.1.169), encoded by WP_008332333.1 or WP_040885859.1.
- H2O + NAD+ → AMP + 2 H+ + NMN in the cytosol. NAD diphosphatase (EC 3.6.1.9), encoded by WP_008328926.1 or WP_008331134.1.
- ATP + H+ + NMN → NAD+ + Diphosphate in the cytosol. Nicotinamide-nucleotide adenylyltransferase (EC 2.7.7.18), encoded by WP_040884482.1.
- ATP + NAD+ → ADP + H+ + NADP+ in the cytosol. NAD kinase (EC 2.7.1.23), encoded by WP_008335129.1.
- ATP + Deamino-NAD+ + Ammonium → AMP + H+ + NAD+ + Diphosphate in the cytosol. NAD synthase (nh3) (EC 6.3.1.5), encoded by WP_040885807.1.
- H2O + Nicotinamide → Nicotinate + Ammonium in the cytosol. Nicotinamidase (EC 3.5.1.19), encoded by WP_008330030.1 or WP_040885657.1.
- ATP + H2O + Nicotinate + 5-Phospho-alpha-D-ribose 1-diphosphate → ADP + Nicotinate D-ribonucleotide + Phosphate + Diphosphate in the cytosol. Nicotinic acid mononucleotide pyrophosphorylase (EC 6.3.4.21), encoded by WP_008331832.1.
- ATP + Pyridoxal → ADP + H+ + Pyridoxal 5'-phosphate in the cytosol. Pyridoxal kinase (EC 2.7.1.35), no gene assigned.
- ATP + N Ribosylnicotinamide C11H15N2O5 → ADP + H+ + NMN in the cytosol. Ribosylnicotinamide kinase (EC 2.7.1.22), encoded by WP_008334641.1.
- ATP + Thiamin → ADP + H+ + Thiamin monophosphate in the cytosol. Thiamine kinase (EC 2.7.1.89), no gene assigned.
- ATP + Thiamin monophosphate → ADP + Thiamine diphosphate in the cytosol. Thiamine-phosphate kinase (EC 2.7.4.16), no gene assigned.
- Coproporphyrinogen III + 2 H+ + O2 → 2 CO2 + 2 H2O + Protoporphyrinogen IX in the cytosol. Coproporphyrinogen oxidase (O2 required) (EC 1.3.3.3), encoded by WP_008331167.1 or WP_040884867.1.
- 1.5 O2 + Protoporphyrinogen IX → 3 H2O + Protoporphyrin in the cytosol. Protoporphyrinogen oxidase (aerobic) (EC 1.3.3.4), encoded by WP_008328964.1 or WP_008332567.1.
- 2 S-Adenosyl-L-methionine + Coproporphyrinogen III → 2 CO2 + 2 5'-Deoxyadenosine + 2 L-Methionine + Protoporphyrinogen IX in the cytosol. Oxygen Independent coproporphyrinogen-III oxidase (EC 1.3.99.22), encoded by WP_008331128.1 or WP_040884867.1.
- L-Glutamate 1-semialdehyde ⇌ 5-Amino-4-oxopentanoate in the cytosol. Glutamate-1-semialdehyde aminotransferase (EC 5.4.3.8), no gene assigned.
- 2 5-Amino-4-oxopentanoate → H+ + 2 H2O + Porphobilinogen in the cytosol. Porphobilinogen synthase (EC 4.2.1.24), encoded by WP_008329216.1.
- H2O + 4 Porphobilinogen → Hydroxymethylbilane + 4 Ammonium in the cytosol. Hydroxymethylbilane synthase (EC 4.3.1.8), encoded by WP_008331131.1.
- Hydroxymethylbilane → H2O + Uroporphyrinogen III in the cytosol. Uroporphyrinogen-III synthase (EC 4.2.1.75), encoded by WP_008328119.1.
- 2 S-Adenosyl-L-methionine + Uroporphyrinogen III → 2 S-Adenosyl-L-homocysteine + Dihydrosirohydrochlorin + H+ in the cytosol. Uroporphyrinogen methyltransferase (EC 2.1.1.107), encoded by WP_008328119.1 or WP_008332324.1.
- Dihydrosirohydrochlorin + NAD+ → H+ + NADH + Sirohydrochlorin in the cytosol. Sirohydrochlorin dehydrogenase (NAD) (EC 1.3.1.76), encoded by WP_008332324.1.
- 4 H+ + Uroporphyrinogen III → 4 CO2 + Coproporphyrinogen III in the cytosol. Uroporphyrinogen decarboxylase (uroporphyrinogen III) (EC 4.1.1.37), encoded by WP_008331132.1.
- L-Glutamyl-tRNA(Glu) + H+ + NADPH → L-Glutamate 1-semialdehyde + NADP+ + TRNA (Glu) in the cytosol. Glutamyl-tRNA reductase (EC 1.2.1.70), no gene assigned.
- ATP + L-Glutamate + TRNA (Glu) → AMP + L-Glutamyl-tRNA(Glu) + Diphosphate in the cytosol. Glutamyl-tRNA synthetase (EC 6.1.1.24), encoded by WP_008328920.1 or WP_008330692.1.

Genes: WP_008329883.1, WP_008328582.1, WP_008335123.1, WP_008330856.1, WP_008332289.1, WP_040885483.1, WP_008328678.1, WP_008335756.1, WP_008333840.1, WP_008329182.1, WP_008330489.1, WP_008331877.1, WP_083783409.1, WP_008329181.1, WP_008335767.1, WP_008331167.1, WP_040884867.1, WP_008331128.1, WP_008330087.1, WP_008333212.1, WP_040884452.1, WP_008329662.1, WP_008334781.1, WP_040885647.1, WP_008329570.1, WP_008334499.1, WP_008334780.1, WP_008332951.1, WP_083783408.1, WP_040885068.1, WP_040885185.1, WP_007803450.1, WP_008331114.1, WP_008331854.1, WP_008332125.1, WP_008332446.1, WP_008333295.1, WP_040884875.1, WP_008332493.1, WP_008332333.1, WP_040885859.1, WP_008328935.1, WP_040884973.1, WP_008332587.1, WP_008328381.1, WP_008330092.1, WP_008333770.1, WP_008332463.1, WP_008330441.1, WP_008329916.1, WP_008331680.1, WP_008333507.1, WP_008328920.1, WP_008330692.1, WP_008329603.1, WP_008335974.1, WP_008330682.1, WP_008334763.1, WP_008327957.1, WP_008331205.1, WP_008329892.1, WP_008331131.1, WP_083783412.1, WP_008328906.1, WP_008332486.1, WP_008330449.1, WP_040884397.1, WP_008328715.1, WP_008328647.1, WP_008335758.1, WP_008333954.1, WP_008331193.1, WP_008331194.1, WP_008328926.1, WP_008331134.1, WP_008335129.1, WP_040885807.1, WP_008331832.1, WP_040884482.1, WP_008330030.1, WP_040885657.1, WP_008333843.1, WP_008332290.1, WP_008335760.1, WP_008328991.1, WP_008328640.1, WP_008333504.1, WP_008335733.1, WP_008327954.1, WP_008329216.1, WP_008330644.1, WP_008328964.1, WP_008332567.1, WP_008328376.1, WP_008333839.1, WP_008331343.1, WP_008329486.1, WP_008329493.1, WP_008334641.1, WP_008328207.1, WP_008328899.1, WP_008328903.1, WP_008328904.1, WP_008328905.1, WP_008328681.1, WP_008333949.1, WP_008332324.1, WP_083783449.1, WP_008328119.1, WP_008331132.1